D-ribose degradation in Octadecabacter antarcticus 307

Class: Carbohydrate metabolism. Proteins placed by automatic annotation (unreviewed entries).

Sub-pathway: D-ribose 5-phosphate from beta-D-ribopyranose
Step 2 of 2: ribokinase (EC 2.7.1.15). Genes: rbsK (OAN307_c47880, M9REE6)
  D-ribose + ATP = D-ribose 5-phosphate + ADP + H(+) [RHEA:13697]
